Organism: Oropetium thomaeum
Source: MapMan bin assignment (PLAZA 5.0)

Genes assigned to this bin (1):
- Ot_Chr4_g08256

MapMan bin: RNA biosynthesis > RNA polymerase II-dependent transcription > transcription elongation > PAF1C transcription initiation and elongation complex > component CDC73/PHP
Identifier: 15.3.5.1.5
Parent bin: RNA biosynthesis > RNA polymerase II-dependent transcription > transcription elongation > PAF1C transcription initiation and elongation complex
